Organism: Populus trichocarpa
Source: PlantRegMap
Method: promoter scan with the factor's binding motif, no further support

Genes with the motif in their promoter (881):
Potri.001G002000, Potri.001G002100, Potri.001G002200, Potri.001G004700, Potri.001G007600, Potri.001G010900, Potri.001G017300, Potri.001G030600, Potri.001G037500, Potri.001G037600, Potri.001G050000, Potri.001G054900, Potri.001G060600, Potri.001G063100, Potri.001G069400, Potri.001G071300, Potri.001G075600, Potri.001G083500, Potri.001G087800, Potri.001G088200, Potri.001G090900, Potri.001G092700, Potri.001G100000, Potri.001G106300, Potri.001G110700,
Potri.001G119800, Potri.001G126800, Potri.001G128100, Potri.001G142400, Potri.001G142500, Potri.001G142900, Potri.001G145900, Potri.001G148400, Potri.001G150900, Potri.001G155000, Potri.001G161700, Potri.001G171400, Potri.001G175600, Potri.001G176300, Potri.001G184600, Potri.001G187600, Potri.001G207800, Potri.001G210700, Potri.001G212800, Potri.001G226500, Potri.001G229900, Potri.001G230600, Potri.001G236300, Potri.001G241000, Potri.001G243900,
Potri.001G245000, Potri.001G246000, Potri.001G249500, Potri.001G250800, Potri.001G251200, Potri.001G258200, Potri.001G258400, Potri.001G269900, Potri.001G278200, Potri.001G278500, Potri.001G279800, Potri.001G280200, Potri.001G281700, Potri.001G282900, Potri.001G283200, Potri.001G283700, Potri.001G287400, Potri.001G313800, Potri.001G314600, Potri.001G320600, Potri.001G323200, Potri.001G323300, Potri.001G325900, Potri.001G329000, Potri.001G340000,
Potri.001G344300, Potri.001G349200, Potri.001G349800, Potri.001G355800, Potri.001G357300, Potri.001G363900, Potri.001G366600, Potri.001G367100, Potri.001G371300, Potri.001G373000, Potri.001G375600, Potri.001G379600, Potri.001G386600, Potri.001G392900, Potri.001G393300, Potri.001G394000, Potri.001G401300, Potri.001G401800, Potri.001G409700, Potri.001G419000, Potri.001G419900, Potri.001G422500, Potri.001G426700, Potri.001G427100, Potri.001G428600,
Potri.001G433900, Potri.001G445200, Potri.001G447100, Potri.001G459100, Potri.001G459700, Potri.001G460500, Potri.001G464700, Potri.001G465100, Potri.001G469300, Potri.001G470600, Potri.002G013200, Potri.002G013600, Potri.002G015500, Potri.002G019700, Potri.002G020200, Potri.002G032300, Potri.002G034800, Potri.002G039500, Potri.002G041600, Potri.002G049100, Potri.002G051000, Potri.002G058100, Potri.002G069100, Potri.002G085800, Potri.002G090400,
Potri.002G098000, Potri.002G102800, Potri.002G106200, Potri.002G107500, Potri.002G110000, Potri.002G111200, Potri.002G115500, Potri.002G121000, Potri.002G126200, Potri.002G132400, Potri.002G134900, Potri.002G136600, Potri.002G139100, Potri.002G141900, Potri.002G147100, Potri.002G151900, Potri.002G153300, Potri.002G153400, Potri.002G158000, Potri.002G159300, Potri.002G174000, Potri.002G175100, Potri.002G182400, Potri.002G182600, Potri.002G185300,
Potri.002G185500, Potri.002G187500, Potri.002G187800, Potri.002G195400, Potri.002G202800, Potri.002G203000, Potri.002G208100, Potri.002G210100, Potri.002G212500, Potri.002G213400, Potri.002G225800, Potri.002G232300, Potri.002G235000, Potri.002G235700, Potri.002G240500, Potri.002G250700, Potri.002G253400, Potri.002G261700, Potri.003G000600, Potri.003G000700, Potri.003G003900, Potri.003G014700, Potri.003G024600, Potri.003G025500, Potri.003G027500,
Potri.003G048300, Potri.003G070200, Potri.003G078200, Potri.003G081700, Potri.003G090700, Potri.003G095500, Potri.003G127100, Potri.003G132100, Potri.003G134100, Potri.003G145500, Potri.003G145900, Potri.003G147700, Potri.003G150500, Potri.003G159300, Potri.003G159400, Potri.003G165600, Potri.003G165700, Potri.003G171200, Potri.003G177100, Potri.003G182300, Potri.003G184500, Potri.003G191400, Potri.003G196000, Potri.003G207800, Potri.003G220200,
Potri.004G015300, Potri.004G015900, Potri.004G017600, Potri.004G028000, Potri.004G028200, Potri.004G029800, Potri.004G042400, Potri.004G051000, Potri.004G064200, Potri.004G068100, Potri.004G068800, Potri.004G070300, Potri.004G072100, Potri.004G076100, Potri.004G079500, Potri.004G090000, Potri.004G096500, Potri.004G097400, Potri.004G098200, Potri.004G099100, Potri.004G099800, Potri.004G106800, Potri.004G108400, Potri.004G113100, Potri.004G115000,
Potri.004G125900, Potri.004G133100, Potri.004G139000, Potri.004G139100, Potri.004G147900, Potri.004G148100, Potri.004G153300, Potri.004G154200, Potri.004G154400, Potri.004G154500, Potri.004G160700, Potri.004G163200, Potri.004G166000, Potri.004G170600, Potri.004G172000, Potri.004G173000, Potri.004G179300, Potri.004G180400, Potri.004G187100, Potri.004G189500, Potri.004G198000, Potri.004G198500, Potri.004G200600, Potri.004G200700, Potri.004G201600,
Potri.004G214100, Potri.004G232800, Potri.004G233700, Potri.004G234500, Potri.004G236300, Potri.005G006500, Potri.005G007200, Potri.005G021500, Potri.005G025500, Potri.005G025900, Potri.005G027800, Potri.005G027900, Potri.005G029200, Potri.005G029700, Potri.005G030100, Potri.005G030200, Potri.005G031200, Potri.005G031600, Potri.005G033300, Potri.005G034100, Potri.005G034800, Potri.005G061600, Potri.005G065900, Potri.005G069300, Potri.005G074900,
Potri.005G076700, Potri.005G078100, Potri.005G079800, Potri.005G082700, Potri.005G084000, Potri.005G096100, Potri.005G104000, Potri.005G117800, Potri.005G121000, Potri.005G139300, Potri.005G156400, Potri.005G166800, Potri.005G167700, Potri.005G168900, Potri.005G170700, Potri.005G180300, Potri.005G184000, Potri.005G184900, Potri.005G189100, Potri.005G190500, Potri.005G197000, Potri.005G199900, Potri.005G205600, Potri.005G205700, Potri.005G205800,
Potri.005G205900, Potri.005G206500, Potri.005G206600, Potri.005G211800, Potri.005G213400, Potri.005G224000, Potri.005G227200, Potri.005G228300, Potri.005G228400, Potri.005G233700, Potri.005G235300, Potri.005G240300, Potri.005G251300, Potri.005G251500, Potri.005G253700, Potri.005G257900, Potri.006G000100, Potri.006G004100, Potri.006G008700, Potri.006G014200, Potri.006G018000, Potri.006G024100, Potri.006G025600, Potri.006G030000, Potri.006G030300,
Potri.006G033200, Potri.006G036400, Potri.006G038600, Potri.006G045900, Potri.006G047700, Potri.006G048400, Potri.006G056200, Potri.006G065300, Potri.006G091600, Potri.006G094300, Potri.006G111400, Potri.006G125600, Potri.006G138200, Potri.006G141300, Potri.006G142100, Potri.006G149800, Potri.006G163000, Potri.006G165700, Potri.006G167800, Potri.006G170300, Potri.006G182500, Potri.006G193400, Potri.006G195300, Potri.006G201800, Potri.006G219400,
Potri.006G231300, Potri.006G231400, Potri.006G236700, Potri.006G243600, Potri.006G243700, Potri.006G243900, Potri.006G244100, Potri.006G253900, Potri.006G257000, Potri.006G265000, Potri.006G267000, Potri.006G273500, Potri.006G279500, Potri.007G005400, Potri.007G011400, Potri.007G014900, Potri.007G015000, Potri.007G015100, Potri.007G020600, Potri.007G020900, Potri.007G021400, Potri.007G032100, Potri.007G034900, Potri.007G038900, Potri.007G041500,
Potri.007G046700, Potri.007G058100, Potri.007G063900, Potri.007G069000, Potri.007G076800, Potri.007G077700, Potri.007G079300, Potri.007G081200, Potri.007G092800, Potri.007G095400, Potri.007G097900, Potri.007G098200, Potri.007G100300, Potri.007G112100, Potri.007G112200, Potri.007G119900, Potri.007G120200, Potri.007G123100, Potri.007G128800, Potri.007G132300, Potri.007G135900, Potri.007G136000, Potri.007G136200, Potri.007G136600, Potri.007G144400,
Potri.008G002700, Potri.008G005300, Potri.008G006500, Potri.008G007700, Potri.008G009000, Potri.008G009900, Potri.008G013400, Potri.008G018000, Potri.008G018100, Potri.008G021700, Potri.008G031100, Potri.008G031800, Potri.008G038000, Potri.008G044600, Potri.008G049200, Potri.008G057900, Potri.008G064200, Potri.008G065200, Potri.008G067400, Potri.008G071700, Potri.008G083600, Potri.008G083700, Potri.008G098100, Potri.008G100700, Potri.008G105300,
Potri.008G106100, Potri.008G111500, Potri.008G123900, Potri.008G126900, Potri.008G132700, Potri.008G133800, Potri.008G137700, Potri.008G139400, Potri.008G142000, Potri.008G143000, Potri.008G143100, Potri.008G143400, Potri.008G145900, Potri.008G146400, Potri.008G148400, Potri.008G151100, Potri.008G157600, Potri.008G162500, Potri.008G167600, Potri.008G172200, Potri.008G176000, Potri.008G177400, Potri.008G193000, Potri.008G199600, Potri.008G200000,
Potri.008G206500, Potri.008G209700, Potri.009G000400, Potri.009G016200, Potri.009G019000, Potri.009G021000, Potri.009G025000, Potri.009G026000, Potri.009G034500, Potri.009G036400, Potri.009G045600, Potri.009G058800, Potri.009G062700, Potri.009G066900, Potri.009G078100, Potri.009G083600, Potri.009G093000, Potri.009G094500, Potri.009G097500, Potri.009G106300, Potri.009G112200, Potri.009G113900, Potri.009G128300, Potri.009G128700, Potri.009G131000,
Potri.009G135700, Potri.009G137700, Potri.009G142000, Potri.009G143300, Potri.009G152100, Potri.009G154000, Potri.009G154700, Potri.009G156300, Potri.009G159000, Potri.009G159700, Potri.009G160100, Potri.009G160200, Potri.009G169100, Potri.010G001200, Potri.010G004600, Potri.010G016500, Potri.010G053800, Potri.010G053900, Potri.010G065300, Potri.010G078700, Potri.010G080500, Potri.010G081500, Potri.010G084200, Potri.010G087900, Potri.010G103100,
Potri.010G104900, Potri.010G105900, Potri.010G108000, Potri.010G113300, Potri.010G114100, Potri.010G115100, Potri.010G115400, Potri.010G118600, Potri.010G122300, Potri.010G126900, Potri.010G135500, Potri.010G143600, Potri.010G151500, Potri.010G153300, Potri.010G156100, Potri.010G156300, Potri.010G160900, Potri.010G169100, Potri.010G169400, Potri.010G172600, Potri.010G179600, Potri.010G183700, Potri.010G184700, Potri.010G190700, Potri.010G190900,
Potri.010G192200, Potri.010G193000, Potri.010G203700, Potri.010G215500, Potri.010G224400, Potri.010G235400, Potri.010G238100, Potri.010G242300, Potri.010G242700, Potri.010G244200, Potri.010G246300, Potri.010G246900, Potri.010G247800, Potri.010G251200, Potri.011G005100, Potri.011G022000, Potri.011G040800, Potri.011G041700, Potri.011G053500, Potri.011G057700, Potri.011G063000, Potri.011G080600, Potri.011G089000, Potri.011G092800, Potri.011G093600,
Potri.011G113400, Potri.011G116000, Potri.011G126200, Potri.011G127200, Potri.011G127800, Potri.011G131000, Potri.011G132400, Potri.011G135200, Potri.011G138000, Potri.011G149600, Potri.011G155000, Potri.011G155900, Potri.011G156400, Potri.011G167700, Potri.012G001900, Potri.012G009100, Potri.012G022100, Potri.012G026300, Potri.012G037000, Potri.012G045600, Potri.012G053000, Potri.012G053700, Potri.012G055300, Potri.012G069600, Potri.012G074500,
Potri.012G076200, Potri.012G079200, Potri.012G085700, Potri.012G092300, Potri.012G095200, Potri.012G101200, Potri.012G106400, Potri.012G116000, Potri.012G116200, Potri.012G116800, Potri.012G120200, Potri.012G121800, Potri.012G125200, Potri.012G127400, Potri.012G128200, Potri.013G003900, Potri.013G015800, Potri.013G016300, Potri.013G017700, Potri.013G021300, Potri.013G023500, Potri.013G029900, Potri.013G032700, Potri.013G041500, Potri.013G043600,
Potri.013G045700, Potri.013G050800, Potri.013G055000, Potri.013G071000, Potri.013G071500, Potri.013G078400, Potri.013G102200, Potri.013G115800, Potri.013G116900, Potri.013G117000, Potri.013G119100, Potri.013G127600, Potri.013G130900, Potri.013G133600, Potri.013G137200, Potri.013G145400, Potri.013G151300, Potri.013G151400, Potri.013G152700, Potri.014G005200, Potri.014G005400, Potri.014G009700, Potri.014G016400, Potri.014G017600, Potri.014G018200,
Potri.014G021900, Potri.014G027300, Potri.014G030700, Potri.014G033700, Potri.014G035500, Potri.014G043800, Potri.014G047500, Potri.014G057800, Potri.014G058600, Potri.014G071000, Potri.014G075300, Potri.014G077000, Potri.014G078700, Potri.014G081300, Potri.014G089900, Potri.014G095500, Potri.014G098000, Potri.014G098900, Potri.014G103400, Potri.014G104400, Potri.014G107600, Potri.014G113100, Potri.014G113400, Potri.014G115800, Potri.014G121500,
Potri.014G124300, Potri.014G124600, Potri.014G126600, Potri.014G132300, Potri.014G134600, Potri.014G135700, Potri.014G144900, Potri.014G147900, Potri.014G152000, Potri.014G152600, Potri.014G156300, Potri.014G156600, Potri.014G169600, Potri.014G169900, Potri.014G172600, Potri.014G174500, Potri.014G174600, Potri.014G175800, Potri.014G177200, Potri.014G178000, Potri.014G188000, Potri.014G198200, Potri.015G003600, Potri.015G003800, Potri.015G004000,
Potri.015G004300, Potri.015G004800, Potri.015G005500, Potri.015G011500, Potri.015G014500, Potri.015G027700, Potri.015G028800, Potri.015G029900, Potri.015G031000, Potri.015G031700, Potri.015G034500, Potri.015G034600, Potri.015G035300, Potri.015G036700, Potri.015G036800, Potri.015G037300, Potri.015G041900, Potri.015G044600, Potri.015G045700, Potri.015G064800, Potri.015G067400, Potri.015G072800, Potri.015G075500, Potri.015G081200, Potri.015G087900,
Potri.015G089300, Potri.015G089500, Potri.015G090400, Potri.015G096800, Potri.015G102200, Potri.015G102700, Potri.015G102900, Potri.015G103100, Potri.015G103200, Potri.015G104700, Potri.015G108700, Potri.015G111300, Potri.015G113900, Potri.015G114900, Potri.015G118400, Potri.015G122100, Potri.015G125500, Potri.015G132000, Potri.015G135900, Potri.015G137100, Potri.015G137200, Potri.016G004000, Potri.016G007300, Potri.016G011000, Potri.016G011200,
Potri.016G015400, Potri.016G015600, Potri.016G019600, Potri.016G030900, Potri.016G034400, Potri.016G035100, Potri.016G039800, Potri.016G040100, Potri.016G047400, Potri.016G056300, Potri.016G058000, Potri.016G063000, Potri.016G076100, Potri.016G090600, Potri.016G091400, Potri.016G094700, Potri.016G100000, Potri.016G101700, Potri.016G115900, Potri.016G116100, Potri.016G117100, Potri.016G124400, Potri.016G126100, Potri.016G134700, Potri.017G002200,
Potri.017G009000, Potri.017G012300, Potri.017G017800, Potri.017G026400, Potri.017G030300, Potri.017G033500, Potri.017G033600, Potri.017G035600, Potri.017G046000, Potri.017G054900, Potri.017G058700, Potri.017G078200, Potri.017G080500, Potri.017G082000, Potri.017G088800, Potri.017G089000, Potri.017G091600, Potri.017G091800, Potri.017G093100, Potri.017G095800, Potri.017G100500, Potri.017G105500, Potri.017G110200, Potri.017G115200, Potri.017G117200,
Potri.017G117700, Potri.017G118200, Potri.017G119700, Potri.017G138400, Potri.017G140200, Potri.017G140400, Potri.017G142000, Potri.017G144200, Potri.017G145500, Potri.017G147800, Potri.018G009500, Potri.018G010400, Potri.018G011200, Potri.018G012300, Potri.018G012400, Potri.018G012800, Potri.018G019900, Potri.018G026200, Potri.018G040100, Potri.018G043300, Potri.018G049000, Potri.018G051300, Potri.018G052100, Potri.018G052700, Potri.018G061300,
Potri.018G084200, Potri.018G090600, Potri.018G092100, Potri.018G096000, Potri.018G108900, Potri.018G110800, Potri.018G110900, Potri.018G117200, Potri.018G118600, Potri.018G119000, Potri.018G122100, Potri.018G127500, Potri.018G132800, Potri.018G133500, Potri.018G136200, Potri.018G142800, Potri.018G152000, Potri.019G002000, Potri.019G030500, Potri.019G039800, Potri.019G049400, Potri.019G056100, Potri.019G062500, Potri.019G064300, Potri.019G064700,
Potri.019G068800, Potri.019G071600, Potri.019G079000, Potri.019G082700, Potri.019G091100, Potri.019G100300, Potri.019G107400, Potri.019G109500, Potri.019G109600, Potri.019G115800, Potri.019G122300, Potri.019G124800, Potri.T000100, Potri.T005000, Potri.T007800, Potri.T008300, Potri.T009000, Potri.T017000, Potri.T020300, Potri.T021900, Potri.T034000, Potri.T034300, Potri.T041200, Potri.T043400, Potri.T044200,
Potri.T064800, Potri.T065100, Potri.T065400, Potri.T068300, Potri.T068400, Potri.T071500, Potri.T073600, Potri.T088500, Potri.T089300, Potri.T099100, Potri.T102600, Potri.T104800, Potri.T106900, Potri.T111900, Potri.T112000, Potri.T116700, Potri.T118000, Potri.T118600, Potri.T123100, Potri.T123400, Potri.T129300, Potri.T129400, Potri.T143900, Potri.T148000, Potri.T156700,
Potri.T159500, Potri.T159700, Potri.T171600, Potri.T175300, Potri.T176300, Potri.T179500

Regulon: Potri.009G161300 targets
